EMBL GEMs Gordonia paraffinivorans NBRC 108238: Transport, extracellular
Organism: Gordonia paraffinivorans NBRC 108238
29 reactions and 20 genes.
The model file names no subsystems; reactions are grouped by the subsystem or pathway that their identifiers have in BiGG, VMH, KEGG or MetaCyc, so a group may be only a fragment of its pathway.

1. 4 aminobutyrate reversible transport in via proton symport
   4-Aminobutanoate [extracellular space] + H+ [extracellular space] <=> 4-Aminobutanoate [cytosol] + H+ [cytosol]
   Genes: WP_006899260.1

2. Acetaldehyde reversible transport
   Acetaldehyde [extracellular space] <=> Acetaldehyde [cytosol]
   Genes: none (spontaneous)

3. N-acetylneuraminate proton symport
   N-Acetylneuraminate [extracellular space] + H+ [extracellular space] => N-Acetylneuraminate [cytosol] + H+ [cytosol]
   Genes: WP_006900390.1

4. L alanine reversible transport via proton symport
   L-Alanine [extracellular space] + H+ [extracellular space] <=> L-Alanine [cytosol] + H+ [cytosol]
   Genes: WP_006898907.1

5. ARGtiDF
   L-Arginine [extracellular space] <=> L-Arginine [cytosol]
   Genes: WP_006899050.1

6. Butyrate transport via proton symport, reversible
   Butyrate (n-C4:0) [extracellular space] + H+ [extracellular space] <=> Butyrate (n-C4:0) [cytosol] + H+ [cytosol]

7. Benzoate transport (diffusion)
   Benzoate [extracellular space] <=> Benzoate [cytosol]
   Genes: none (spontaneous)

8. Choline transport via proton symport
   Choline [extracellular space] + H+ [extracellular space] <=> Choline [cytosol] + H+ [cytosol]
   Genes: WP_006898931.1

9. CO2 transporter via diffusion
   CO2 [extracellular space] <=> CO2 [cytosol]
   Genes: none (spontaneous)

10. D lactate transport via proton symport
   H+ [extracellular space] + D-Lactate [extracellular space] <=> H+ [cytosol] + D-Lactate [cytosol]

11. Deoxyribose transport via ABC system
   ATP [cytosol] + H2O [cytosol] + Deoxyribose [extracellular space] => ADP [cytosol] + H+ [cytosol] + Phosphate [cytosol] + Deoxyribose [cytosol]

12. D-glucose transport in via proton symport
   D-Glucose [extracellular space] + H+ [extracellular space] => D-Glucose [cytosol] + H+ [cytosol]
   Genes: WP_006901119.1

13. Glycine reversible transport via proton symport
   Glycine [extracellular space] + H+ [extracellular space] <=> Glycine [cytosol] + H+ [cytosol]
   Genes: WP_085950521.1

14. Guanine reversible transport via proton symport
   Guanine [extracellular space] + H+ [extracellular space] => Guanine [cytosol] + H+ [cytosol]
   Genes: E1P53_RS17400 [WP_040526226_1]

15. H2O transport via diffusion
   H2O [extracellular space] <=> H2O [cytosol]
   Genes: none (spontaneous)

16. H2St
   Hydrogen sulfide [extracellular space] <=> Hydrogen sulfide [cytosol]
   Genes: none (spontaneous)

17. Hypoxanthine reversible transport via proton symport
   H+ [extracellular space] + Hypoxanthine [extracellular space] => H+ [cytosol] + Hypoxanthine [cytosol]
   Genes: E1P53_RS17400 [WP_040526226_1]

18. Potassium reversible transport  via proton symport
   H+ [extracellular space] + Potassium [extracellular space] => H+ [cytosol] + Potassium [cytosol]
   Genes: WP_006899385.1

19. LYStiDF
   L-Lysine [extracellular space] <=> L-Lysine [cytosol]
   Genes: WP_006899050.1

20. Sodium proton antiporter  HNA is 11
   Sodium [cytosol] + H+ [extracellular space] => H+ [cytosol] + Sodium [extracellular space]
   Genes: WP_006898703.1 or WP_006899969.1 or E1P53_RS14890 [WP_006899970_1] or WP_006899973.1 or WP_006901766.1 or WP_006902587.1

21. Ammonia reversible transport
   Ammonium [extracellular space] <=> Ammonium [cytosol]
   Genes: E1P53_RS05525 [WP_006898497_1] (can also be spontaneous)

22. NO transport (diffusion)
   Nitric oxide [extracellular space] <=> Nitric oxide [cytosol]

23. O2 transport  diffusion
   O2 [extracellular space] <=> O2 [cytosol]
   Genes: none (spontaneous)

24. Ornithine transport via diffusion
   Ornithine [extracellular space] <=> Ornithine [cytosol]
   Genes: WP_006899050.1

25. Pantothenate reversible transport via proton symport
   H+ [extracellular space] + (R)-Pantothenate [extracellular space] <=> H+ [cytosol] + (R)-Pantothenate [cytosol]
   Genes: E1P53_RS14975 [WP_006899953_1]

26. Pantothenate sodium symporter
   Sodium [extracellular space] + (R)-Pantothenate [extracellular space] <=> Sodium [cytosol] + (R)-Pantothenate [cytosol]
   Genes: WP_006902195.1

27. L proline reversible transport via proton symport
   H+ [extracellular space] + L-Proline [extracellular space] <=> H+ [cytosol] + L-Proline [cytosol]
   Genes: WP_006900390.1 or WP_085950521.1

28. Spermidine transport out via proton antiport
   Spermidine [cytosol] + H+ [extracellular space] => H+ [cytosol] + Spermidine [extracellular space]
   Genes: WP_006900433.1

29. Succinate transport via proton symport
   H+ [extracellular space] + Succinate [extracellular space] <=> H+ [cytosol] + Succinate [cytosol]
   Genes: WP_006898454.1